Tetrahydrobiopterin biosynthesis in Besnoitia besnoiti

Class: Cofactor biosynthesis. Proteins placed by automatic annotation (unreviewed entries).

Other members. Genes: BESB_017890 (A0A2A9M851)
